# Two-component system - Shewanella woodyi
KEGG pathway swd02020
Organism: Shewanella woodyi (Prokaryotes > Bacteria > other Gammaproteobacteria > Shewanella)
Genes are placed on KEGG's reference pathway by orthology. The organism may not use every step.
Class: Environmental Information Processing > Signal transduction

Two-component signal transduction systems enable bacteria to sense, respond, and adapt to changes in their environment or in their intracellular state. Each two-component system consists of a sensor protein-histidine kinase (HK) and a response regulator (RR). In the prototypical two-component pathway, the sensor HK phosphorylates its own conserved His residue in response to a signal(s) in the environment. Subsequently, the phosphoryl group of HK is transferred onto a specific Asp residue on the RR. The activated RR can then effect changes in cellular physiology, often by regulating gene expression. Two-component pathways thus often enable cells to sense and respond to stimuli by inducing changes in transcription.

Interactions and regulation (reference wiring, genes placed by orthology):
* Key: -> activation, -| inhibition, => induced expression, =| repressed expression, --- binding, -+- dissociation, ..> indirect effect, -/- lost interaction, ... state change.
* Orthophosphate is linked to Swoo_3451 [phoR] (relation type not given)
* Swoo_3451 [phoR] -> Swoo_3452 [phoB] (phosphorylation)
* Swoo_3452 [phoB] => Swoo_1207 [ALP] group (Swoo_1207 [ALP], Swoo_1349 [ALP], Swoo_1350 [ALP], Swoo_4136 [ALP])
* Nitrate/Nitrite is linked to Swoo_2636 [narX] and Swoo_0971 [narQ] (relation type not given)
* Swoo_2636 [narX] -> Swoo_2637 [narL]/Swoo_3747 [narL] (phosphorylation)
* Swoo_2637 [narL]/Swoo_3747 [narL] => Swoo_2634 [narG]; Swoo_2633 [narH]; Swoo_2632 [narJ]; Swoo_2631 [narI]
* Swoo_0971 [narQ] -> Swoo_0970 [narP]; Swoo_2637 [narL]/Swoo_3747 [narL] (phosphorylation)
* Magnesium cation is linked to Swoo_2805 [phoQ]/Swoo_3381 [phoQ] (relation type not given)
* Swoo_2805 [phoQ]/Swoo_3381 [phoQ] -> Swoo_2804 [phoP]/Swoo_3380 [phoP] (phosphorylation)
* Polymyxin B is linked to Swoo_2805 [phoQ]/Swoo_3381 [phoQ] (relation type not given)
* Potassium cation is linked to Swoo_0149 [envZ] (relation type not given)
* Swoo_0149 [envZ] -> Swoo_0150 [ompR] (phosphorylation)
* Swoo_0280 [cpxA] -> Swoo_0281 [cpxR]/Swoo_2294 [cpxR] (phosphorylation)
* D-Glucose is linked to Swoo_3240 [rcsF] (relation type not given)
* Swoo_3338 [csrA] => Swoo_3355 [barA]
* Swoo_3355 [barA] -> Swoo_2150 [uvrY] (phosphorylation)
* Swoo_3963 [baeS] -> Swoo_3962 [baeR] (phosphorylation)
* Trimethylamine N-oxide is linked to Swoo_3532 [torS] (relation type not given)
* Swoo_3532 [torS] -> Swoo_3534 [torR] (phosphorylation)
* Swoo_3534 [torR] => Swoo_3525 [torC]; Swoo_3526 [torA]; Swoo_3527 [torD]
* Swoo_4590 [desK] -> Swoo_4591 [desR] (phosphorylation)
* Swoo_3283 [glnD]/Swoo_3942 [glnD] -> Swoo_1303 [glnB]
* Swoo_1303 [glnB] -> Swoo_4650 [glnL]
* Swoo_4650 [glnL] -> Swoo_4651 [glnG] (phosphorylation)
* Swoo_4651 [glnG] => Swoo_1130 [glnA]/Swoo_2101 [glnA]/Swoo_4643 [glnA]
* Nitrogen is linked to Swoo_4650 [glnL] (relation type not given)
* Swoo_3778 [atoC] => Swoo_3202 [ACAT]
* Succinate/(S)-Malate/L-Aspartate is linked to Swoo_1723 [dctB] (relation type not given)
* Swoo_1723 [dctB] -> Swoo_1722 [dctD] (phosphorylation)
* Swoo_4240 [rpoN] => Swoo_0314 [pilA]
* the complex of Swoo_0166 [cheA]/Swoo_1638 [cheA] + Swoo_3519 [aer] group (Swoo_3519 [aer], Swoo_4186 [aer], Swoo_0148 [mcp], Swoo_0164 [mcp], Swoo_0252 [mcp], Swoo_0559 [mcp], Swoo_0712 [mcp], Swoo_0732 [mcp], Swoo_0808 [mcp], Swoo_1011 [mcp], Swoo_1310 [mcp], Swoo_1568 [mcp], Swoo_2194 [mcp], Swoo_2617 [mcp], Swoo_2794 [mcp], Swoo_2814 [mcp], Swoo_2947 [mcp], Swoo_3399 [mcp], Swoo_3576 [mcp], Swoo_3725 [mcp], Swoo_3958 [mcp], Swoo_4441 [mcp], Swoo_4795 [mcp]) + Swoo_0165 [cheW]/Swoo_1642 [cheW]/Swoo_1643 [cheW] -> Swoo_0167 [cheY] group (Swoo_0167 [cheY], Swoo_1636 [cheY], Swoo_3051 [cheY], Swoo_4352 [cheY]); Swoo_0162 [cheB]/Swoo_1639 [cheB]/Swoo_1963 [cheB]; Swoo_1595 [cheV] group (Swoo_1595 [cheV], Swoo_1747 [cheV], Swoo_1944 [cheV], Swoo_4442 [cheV]) (phosphorylation)
* Swoo_0162 [cheB]/Swoo_1639 [cheB]/Swoo_1963 [cheB] -| Swoo_3519 [aer] group (demethylation)
* Swoo_0163 [cheR]/Swoo_1596 [cheR]/Swoo_1962 [cheR] -> Swoo_3519 [aer] group (methylation)
* Colistin (INN)/Polymyxin B (INN) is linked to Swoo_3977 [parS] (relation type not given)
* Fe-enterobactin is linked to Swoo_3919 [pfeS] (relation type not given)
* Swoo_3919 [pfeS] -> Swoo_3920 [pfeR] (phosphorylation)
* Swoo_1614 [flrA] => Swoo_1615 [flrB]
* Swoo_1615 [flrB] -> Swoo_1616 [flrC] (phosphorylation)
* Swoo_4240 [rpoN] => Swoo_1615 [flrB]
* Pyruvate -> Swoo_1766 [btsS]
* Swoo_1766 [btsS] -> Swoo_1765 [btsR] (phosphorylation)
* Swoo_0589 [regB] -> Swoo_0590 [regA] (phosphorylation)
* Swoo_0590 [regA] => Swoo_4166 [UQCRFS1]; Swoo_4165 [CYTB]; Swoo_4164 [CYC1]; Swoo_2425 [ccoN]; Swoo_2424 [ccoO]; Swoo_2423 [ccoQ]; Swoo_2422 [ccoP]; Swoo_1565 [cydA]; Swoo_1566 [cydB]; Swoo_1567 [cydX]
* Swoo_1593 [flgM] -| Swoo_1635 [fliA]

Genes:
* Swoo_0001: chromosomal replication initiator protein DnaA [K02313]
* Swoo_0148: methyl-accepting chemotaxis protein [K03406]
* Swoo_0149: integral membrane sensor signal transduction histidine kinase [K07638; EC 2.7.13.3]
* Swoo_0150: two component transcriptional regulator, winged helix family [K07659]
* Swoo_0162: response regulator receiver modulated CheB methylesterase [K03412; EC 3.1.1.61, 3.5.1.44]
* Swoo_0163: MCP methyltransferase, CheR-type [K00575; EC 2.1.1.80]
* Swoo_0164: methyl-accepting chemotaxis sensory transducer with Pas/Pac sensor [K03406]
* Swoo_0165: CheW protein [K03408]
* Swoo_0166: CheA signal transduction histidine kinase [K03407; EC 2.7.13.3]
* Swoo_0167: response regulator receiver protein [K03413]
* Swoo_0171: cytochrome oxidase assembly [K02259; EC 1.17.99.9]
* Swoo_0189: heavy metal efflux pump, CzcA family [K07787]
* Swoo_0190: efflux transporter, RND family, MFP subunit [K07798]
* Swoo_0252: methyl-accepting chemotaxis sensory transducer with Cache sensor [K03406]
* Swoo_0280: integral membrane sensor signal transduction histidine kinase [K07640; EC 2.7.13.3]
* Swoo_0281: two component transcriptional regulator, winged helix family [K07662]
* Swoo_0314: General secretion pathway protein [K02650]
* Swoo_0559: methyl-accepting chemotaxis sensory transducer [K03406]
* Swoo_0589: integral membrane sensor signal transduction histidine kinase [K15011; EC 2.7.13.3]
* Swoo_0590: two component transcriptional regulator, Fis family [K15012]
* Swoo_0602: Flp/Fap pilin component [K02651]
* Swoo_0604: conserved hypothetical protein [K02279]
* Swoo_0605: type II and III secretion system protein [K02280]
* Swoo_0607: conserved hypothetical protein [K02282]
* Swoo_0608: type II secretion system protein E [K02283; EC 7.4.2.8]
* Swoo_0609: type II secretion system protein [K12510]
* Swoo_0610: type II secretion system protein [K12511]
* Swoo_0662: transcriptional regulator, Crp/Fnr family [K10914]
* Swoo_0701: anti-FecI sigma factor, FecR [K07165]
* Swoo_0712: methyl-accepting chemotaxis sensory transducer with Cache sensor [K03406]
* Swoo_0732: methyl-accepting chemotaxis sensory transducer [K03406]
* Swoo_0746: type II secretion system protein [K12511]
* Swoo_0747: type II secretion system protein [K12510]
* Swoo_0748: FHA domain containing protein [K02283; EC 7.4.2.8]
* Swoo_0749: type II and III secretion system protein [K02280]
* Swoo_0750: Flp pilus assembly protein CpaB [K02279]
* Swoo_0751: pilus assembly protein Flp/PilA [K02651]
* Swoo_0755: pilus assembly protein Flp/PilA [K02651]
* Swoo_0756: pilus assembly protein Flp/PilA [K02651]
* Swoo_0808: methyl-accepting chemotaxis sensory transducer [K03406]
* Swoo_0902: Malate dehydrogenase (oxaloacetate-decarboxylating) [K00027; EC 1.1.1.38]
* Swoo_0959: Alkaline phosphatase [K01113; EC 3.1.3.1]
* Swoo_0970: two component transcriptional regulator, LuxR family [K07685]
* Swoo_0971: integral membrane sensor signal transduction histidine kinase [K07674; EC 2.7.13.3]
* Swoo_1011: methyl-accepting chemotaxis sensory transducer [K03406]
* Swoo_1130: Glutamate--putrescine ligase [K01915; EC 6.3.1.2]
* Swoo_1207: Alkaline phosphatase [K01077; EC 3.1.3.1]
* Swoo_1303: nitrogen regulatory protein P-II [K04751]
* Swoo_1310: methyl-accepting chemotaxis sensory transducer [K03406]
* Swoo_1322: Glutaminase [K01425; EC 3.5.1.2]
* Swoo_1349: Alkaline phosphatase [K01077; EC 3.1.3.1]
* Swoo_1350: Alkaline phosphatase [K01077; EC 3.1.3.1]
* Swoo_1565: cytochrome bd ubiquinol oxidase subunit I [K00425; EC 7.1.1.7]
* Swoo_1566: cytochrome d ubiquinol oxidase, subunit II [K00426; EC 7.1.1.7]
* Swoo_1567: cyd operon protein YbgT [K00424; EC 7.1.1.7]
* Swoo_1568: methyl-accepting chemotaxis sensory transducer [K03406]
* Swoo_1593: anti-sigma-28 factor, FlgM [K02398]
* Swoo_1595: response regulator receiver modulated CheW protein [K03415]
* Swoo_1596: MCP methyltransferase, CheR-type [K00575; EC 2.1.1.80]
* Swoo_1608: flagellin domain protein [K02406]
* Swoo_1609: flagellin domain protein [K02406]
* Swoo_1614: sigma54 specific transcriptional regulator, Fis family [K10941]
* Swoo_1615: PAS/PAC sensor signal transduction histidine kinase [K10942; EC 2.7.13.3]
* Swoo_1616: two component, sigma54 specific, transcriptional regulator, Fis family [K10943]
* Swoo_1635: RNA polymerase, sigma 28 subunit, FliA/WhiG [K02405]
* Swoo_1636: response regulator receiver protein [K03413]
* Swoo_1638: CheA signal transduction histidine kinase [K03407; EC 2.7.13.3]
* Swoo_1639: response regulator receiver modulated CheB methylesterase [K03412; EC 3.1.1.61, 3.5.1.44]
* Swoo_1642: CheW protein [K03408]
* Swoo_1643: CheW protein [K03408]
* Swoo_1651: polysaccharide export protein [K01991]
* Swoo_1722: two component, sigma54 specific, transcriptional regulator, Fis family [K10126]
* Swoo_1723: histidine kinase [K10125; EC 2.7.13.3]
* Swoo_1724: TRAP dicarboxylate transporter, DctM subunit [K11690]
* Swoo_1725: Tripartite ATP-independent periplasmic transporter DctQ component [K11689]
* Swoo_1726: TRAP dicarboxylate transporter, DctP subunit [K11688]
* Swoo_1732: TRAP-type transport system periplasmic protein [K11688]
* Swoo_1734: TRAP-type transport system small permease protein [K11689]
* Swoo_1735: TRAP dicarboxylate transporter, DctM subunit [K11690]
* Swoo_1747: response regulator receiver modulated CheW protein [K03415]
* Swoo_1765: two component transcriptional regulator, LytTR family [K27883]
* Swoo_1766: signal transduction histidine kinase, LytS [K27882; EC 2.7.13.3]
* Swoo_1944: response regulator receiver modulated CheW protein [K03415]
* Swoo_1962: MCP methyltransferase, CheR-type [K00575; EC 2.1.1.80]
* Swoo_1963: CheB methylesterase [K03412; EC 3.1.1.61, 3.5.1.44]
* Swoo_2028: protein tyrosine phosphatase [K25307; EC 3.1.3.48]
* Swoo_2101: glutamine synthetase catalytic region [K01915; EC 6.3.1.2]
* Swoo_2118: beta-lactamase [K01467; EC 3.5.2.6]
* Swoo_2150: two component transcriptional regulator, LuxR family [K07689]
* Swoo_2194: methyl-accepting chemotaxis sensory transducer [K03406]
* Swoo_2216: flagellin domain protein [K02406]
* Swoo_2246: PAS/PAC sensor hybrid histidine kinase [K20975; EC 2.7.13.3]
* Swoo_2294: two component transcriptional regulator, winged helix family [K07662]
* Swoo_2422: cytochrome c oxidase, cbb3-type, subunit III [K00406]
* Swoo_2423: Cbb3-type cytochrome oxidase component [K00407]
* Swoo_2424: cytochrome c oxidase, cbb3-type, subunit II [K00405]
* Swoo_2425: cytochrome c oxidase, cbb3-type, subunit I [K00404; EC 7.1.1.9]
* Swoo_2568: fimbrial chaperone protein [K07346]
* Swoo_2617: methyl-accepting chemotaxis sensory transducer [K03406]
* Swoo_2631: respiratory nitrate reductase, gamma subunit [K00374; EC 1.7.5.1, 1.7.99.-]
* Swoo_2632: nitrate reductase molybdenum cofactor assembly chaperone [K00373]
* Swoo_2633: nitrate reductase, beta subunit [K00371; EC 1.7.5.1, 1.7.99.-]
* Swoo_2634: nitrate reductase, alpha subunit [K00370; EC 1.7.5.1, 1.7.99.-]
* Swoo_2636: integral membrane sensor signal transduction histidine kinase [K07673; EC 2.7.13.3]
* Swoo_2637: two component transcriptional regulator, LuxR family [K07684]
* Swoo_2794: methyl-accepting chemotaxis sensory transducer [K03406]
* Swoo_2804: two component transcriptional regulator, winged helix family [K07660]
* Swoo_2805: integral membrane sensor signal transduction histidine kinase [K07637; EC 2.7.13.3]
* Swoo_2814: methyl-accepting chemotaxis sensory transducer [K03406]
* Swoo_2833: histidine kinase [K20974; EC 2.7.13.3]
* Swoo_2947: methyl-accepting chemotaxis sensory transducer [K03406]
* Swoo_3051: response regulator receiver protein [K03413]
* Swoo_3202: acetyl-CoA acetyltransferase [K00626; EC 2.3.1.9]
* Swoo_3240: lipoprotein, putative [K06080]
* Swoo_3283: UTP-GlnB uridylyltransferase, GlnD [K00990; EC 2.7.7.59]
* Swoo_3338: carbon storage regulator, CsrA [K03563]
* Swoo_3355: multi-sensor hybrid histidine kinase [K07678; EC 2.7.13.3]
* Swoo_3380: two component transcriptional regulator, winged helix family [K07660]
* Swoo_3381: integral membrane sensor signal transduction histidine kinase [K07637; EC 2.7.13.3]
* Swoo_3399: methyl-accepting chemotaxis sensory transducer [K03406]
* Swoo_3450: phosphate binding protein [K02040]
* Swoo_3451: PAS/PAC sensor signal transduction histidine kinase [K07636; EC 2.7.13.3]
* Swoo_3452: two component transcriptional regulator, winged helix family [K07657]
* Swoo_3475: MotA/TolQ/ExbB proton channel [K02556]
* Swoo_3519: methyl-accepting chemotaxis sensory transducer with Pas/Pac sensor [K03776]
* Swoo_3525: trimethylamine-N-oxide reductase c-type cytochrome TorC [K03532]
* Swoo_3526: trimethylamine-N-oxide reductase TorA [K07811; EC 1.7.2.3]
* Swoo_3527: cytoplasmic chaperone TorD family protein [K03533]
* Swoo_3532: multi-sensor hybrid histidine kinase [K07647; EC 2.7.13.3]
* Swoo_3534: two component transcriptional regulator, winged helix family [K07772]
* Swoo_3576: methyl-accepting chemotaxis sensory transducer [K03406]
* Swoo_3619: TRAP-type transport system periplasmic protein [K11688]
* Swoo_3620: TRAP-type transport system large permease protein [K11690]
* Swoo_3621: TRAP-type transport system small permease protein [K11689]
* Swoo_3633: Long-chain-fatty-acyl-CoA reductase [K03400; EC 1.2.1.50]
* Swoo_3634: acyl transferase [K15853; EC 2.3.1.-]
* Swoo_3635: Alkanal monooxygenase (FMN-linked) [K00494; EC 1.14.14.3]
* Swoo_3636: Alkanal monooxygenase (FMN-linked) [K15854; EC 1.14.14.3]
* Swoo_3637: Long-chain-fatty-acid--luciferin-component ligase [K06046; EC 6.2.1.19]
* Swoo_3725: methyl-accepting chemotaxis sensory transducer [K03406]
* Swoo_3747: two component transcriptional regulator, LuxR family [K07684]
* Swoo_3750: TRAP-type transport system periplasmic protein [K11688]
* Swoo_3751: TRAP-type transport system small permease protein [K11689]
* Swoo_3752: TRAP-type transport system large permease protein [K11690]
* Swoo_3762: two component transcriptional regulator, winged helix family [K07773]
* Swoo_3778: two component, sigma54 specific, transcriptional regulator, Fis family [K07714]
* Swoo_3834: anti-FecI sigma factor, FecR [K07165]
* Swoo_3919: integral membrane sensor signal transduction histidine kinase [K19609; EC 2.7.13.3]
* Swoo_3920: two component transcriptional regulator, winged helix family [K19610]
* Swoo_3942: UTP-GlnB uridylyltransferase, GlnD [K00990; EC 2.7.7.59]
* Swoo_3958: methyl-accepting chemotaxis sensory transducer with Pas/Pac sensor [K03406]
* Swoo_3962: two component transcriptional regulator, winged helix family [K07664]
* Swoo_3963: integral membrane sensor signal transduction histidine kinase [K07642; EC 2.7.13.3]
* Swoo_3977: integral membrane sensor signal transduction histidine kinase [K18072; EC 2.7.13.3]
* Swoo_4136: Alkaline phosphatase [K01077; EC 3.1.3.1]
* Swoo_4164: cytochrome c1 [K00413]
* Swoo_4165: Cytochrome b/b6 domain [K00412]
* Swoo_4166: ubiquinol-cytochrome c reductase, iron-sulfur subunit [K00411; EC 7.1.1.8]
* Swoo_4186: methyl-accepting chemotaxis sensory transducer with Pas/Pac sensor [K03776]
* Swoo_4195: type I secretion outer membrane protein, TolC family [K12340]
* Swoo_4240: RNA polymerase, sigma 54 subunit, RpoN [K03092]
* Swoo_4352: response regulator receiver protein [K03413]
* Swoo_4394: outer membrane protein [K12340]
* Swoo_4441: methyl-accepting chemotaxis sensory transducer [K03406]
* Swoo_4442: response regulator receiver modulated CheW protein [K03415]
* Swoo_4557: transcriptional regulator, Crp/Fnr family [K10914]
* Swoo_4590: integral membrane sensor signal transduction histidine kinase [K07778; EC 2.7.13.3]
* Swoo_4591: two component transcriptional regulator, LuxR family [K07693]
* Swoo_4643: glutamine synthetase, type I [K01915; EC 6.3.1.2]
* Swoo_4650: signal transduction histidine kinase, nitrogen specific, NtrB [K07708; EC 2.7.13.3]
* Swoo_4651: nitrogen metabolism transcriptional regulator, NtrC, Fis Family [K07712]
* Swoo_4795: methyl-accepting chemotaxis sensory transducer [K03406]
* Swoo_4865: ABC transporter related [K09697; EC 7.2.2.4]
* Swoo_4866: ABC-2 type transporter [K09696]

Compounds on the reference map, across all species:
Oxygen; Orthophosphate; Pyruvate; L-Glutamate; D-Glucose; Manganese; Oxaloacetate; Zinc cation; Succinate; L-Aspartate; L-Glutamine; Copper; Nitrite; D-Glucose 6-phosphate; Fumarate; (S)-Malate; Citrate; Acetoacetate; CO; Potassium cation; Nitrate; Hydrogen; Nickel; Magnesium cation; Ubiquinone; Nitric oxide; L-Noradrenaline; Nitrogen; L-Adrenaline; Menaquinone; L-Fucose; Trimethylamine N-oxide; Bacitracin; Tetrathionate; (3R)-3-Hydroxydodecanoyl-[acyl-carrier protein]; 2-Demethylmenaquinone; Fe-enterobactin; Vancomycin; Lead; Polymyxin B; N-(3-(S)-Hydroxybutyryl)homoserine lactone; 3-Hydroxy-palmitic acid methyl ester; Ramoplanin A2; Colistin sulfate; Fe3+; AI-2; 3',5'-Cyclic diGMP; CAI-1; 12-Methyltetradecanoic acid; cis-11-Methyl-2-dodecenoic acid; AIP-1; CSP; AIP-2; AIP-3; AIP-4; AgrD1 peptide

Related pathways:
* Oxidative phosphorylation; Peptidoglycan biosynthesis; Nitrogen metabolism; Bacterial chemotaxis; Flagellar assembly; Bacterial secretion system
